D-ribose degradation in Salinigranum rubrum

Class: Carbohydrate metabolism. Proteins placed by automatic annotation (unreviewed entries).

Sub-pathway: D-ribose 5-phosphate from beta-D-ribopyranose
Step 2 of 2: ribokinase (EC 2.7.1.15). Genes: rbsK (C2R22_08975, A0A2I8VIM4)
  D-ribose + ATP = D-ribose 5-phosphate + ADP + H(+) [RHEA:13697]
